Organism: Brachypodium distachyon. PlantSEED functional roles with their genes and reactions; genes were assigned by protein similarity to curated Arabidopsis enzymes.

Mitochondrial pyruvate carrier (TC 2.A.105)
  genes: Bradi3g35732.3, Bradi3g35726.1
  Pyruvate [outside] + H+ [outside] <=> Pyruvate [inside] + H+ [inside]

PlantSEED subsystem: Carboxylate transport.
Class: Central Carbon; Transport